Organism: Pseudolactococcus insecticola. Proteins placed by automatic annotation (unreviewed entries).

Other members. Genes: pfs (Hs20B_13710, A0A6A0B8I6)

Pathway: L-methionine biosynthesis via salvage pathway (amino-acid biosynthesis) in Pseudolactococcus insecticola.
